# Quorum sensing - Novosphingobium pentaromativorans
KEGG pathway npn02024
Organism: Novosphingobium pentaromativorans (Prokaryotes > Bacteria > Alphaproteobacteria > Novosphingobium)
Derived from the reference map by orthology, which does not show that the pathway is active here.
Class: Cellular Processes > Cellular community - prokaryotes

Quorum sensing (QS) is a regulatory system that allows bacteria to share information about cell density and adjust gene expression accordingly. All QS bacteria produce and release chemical signal molecules called autoinducers (AIs) that increase in concentration as a function of cell density. The most commonly studied AIs belong to one of the following three categories: acylated homoserine lactones, also referred to as AI-1, used by Gram-negative bacteria; peptide signals, used by Gram-positive bacteria; and AI-2, used by both Gram-negative and Gram-positive bacteria. QS can be divided into at least 4 steps: production of AIs by the bacterial cell; release of AIs, either actively or passively, into the surrounding environment; recognition of AIs by specific receptors; and leading to changes in gene regulation once they exceed a threshold concentration. The processes controlled by QS include virulence, competence, conjugation, antibiotic production, motility, sporulation, and biofilm formation.

Interactions and regulation (reference wiring, genes placed by orthology)
- JI59_05185 [crp]/JI59_13020 [crp] induces expression of JI59_10590 [zur].

Genes
- JI59_03560: RNA-binding protein [K03666]
- JI59_03080: anthranilate synthase component I [K01657; EC 4.1.3.27]
- JI59_03070: para-aminobenzoate synthase [K01658; EC 4.1.3.27]
- JI59_16955: phospho-2-dehydro-3-deoxyheptonate aldolase [K01626; EC 2.5.1.54]
- JI59_26235: hypothetical protein [K20528]
- JI59_11435: AMP-dependent synthetase [K01897; EC 6.2.1.3]
- JI59_11915: AMP-dependent synthetase [K01897; EC 6.2.1.3]
- JI59_12970: AMP-dependent synthetase [K01897; EC 6.2.1.3]
- JI59_09730: AMP-dependent synthetase [K01897; EC 6.2.1.3]
- JI59_05185: hypothetical protein [K10914]
- JI59_13020: cyclic nucleotide-binding protein [K10914]
- JI59_10590: Fur family transcriptional regulator [K09823]
- JI59_07660: GTP cyclohydrolase [K01497; EC 3.5.4.25]
- JI59_06195: riboflavin biosynthesis protein RibD [K11752; EC 3.5.4.26, 1.1.1.193]
- JI59_07045: transporter [K18139]
- JI59_24870: transporter [K18139]
- JI59_02245: transporter [K18139]
- JI59_23655: RND transporter [K18139]
- JI59_13845: hypothetical protein [K02035]
- JI59_22610: ABC transporter substrate-binding protein [K02035]
- JI59_10255: ABC transporter substrate-binding protein [K02035]
- JI59_13840: ABC transporter permease [K02033]
- JI59_22615: ABC transporter permease [K02033]
- JI59_22620: DNA-directed RNA polymerase subunit alpha [K02034]
- JI59_22625: ABC transporter [K02031]
- JI59_13825: peptide ABC transporter ATPase [K02032]
- JI59_13380: membrane protein insertase YidC [K03217]
- JI59_16060: preprotein translocase subunit SecE [K03073]
- JI59_03095: preprotein translocase subunit SecG [K03075]
- JI59_15455: preprotein translocase subunit SecY [K03076]
- JI59_18795: preprotein translocase subunit YajC [K03210]
- JI59_01920: preprotein translocase subunit SecA [K03070; EC 7.4.2.8]
- JI59_05520: cell division protein FtsY [K03110]
- JI59_13525: preprotein translocase subunit SecB [K03071]
- JI59_05710: RNA-binding protein [K03106; EC 3.6.5.4]
